UDP-alpha-D-glucuronate biosynthesis in Paralteromonas sediminis

Class: Nucleotide-sugar biosynthesis. Proteins placed by automatic annotation (unreviewed entries).

Sub-pathway: UDP-alpha-D-glucuronate from UDP-alpha-D-glucose
Step 1 of 1: UDP-glucose 6-dehydrogenase (EC 1.1.1.22). Genes: DRW07_06255 (A0A3N5Y859), DRW07_02595 (A0A3N5YEQ3)
  UDP-alpha-D-glucose + 2 NAD(+) + H2O = UDP-alpha-D-glucuronate + 2 NADH + 3 H(+) [RHEA:23596]
